Phosphotransferase system (PTS) - Vibrio fluvialis
KEGG pathway vfl02060
Organism: Vibrio fluvialis (Prokaryotes > Bacteria > other Gammaproteobacteria > Vibrio)
Derived from the reference map by orthology, which does not show that the pathway is active here.
Only part of this genome's gene assignments is listed here.
Class: Environmental Information Processing > Membrane transport

[Interactions and regulation (reference wiring, genes placed by orthology)]
* AL536_16365 [ptsI] activates AL536_16360 [ptsH] by phosphorylation.
* AL536_16360 [ptsH] activates the complex of AL536_16370 [crr] + AL536_10530 [ptsG], AL536_16210 [nagE], AL536_16370 [crr], AL536_11595 [scrA], the complex of AL536_16520 [treB] + AL536_16370 [crr], the complex of AL536_03395 [murP] + AL536_16370 [crr], AL536_00360 [mtlA], AL536_06575 [mngA] and AL536_10520 [ptsG] by phosphorylation.
* The complex of AL536_16370 [crr] + AL536_10530 [ptsG] is linked to D-Glucose 6-phosphate (relation type not given).
* AL536_10520 [ptsG] is linked to D-Glucose 6-phosphate (relation type not given).
* AL536_16210 [nagE] is linked to N-Acetyl-D-glucosamine 6-phosphate (relation type not given).
* AL536_16370 [crr] is linked to Maltose 6'-phosphate/D-Glucose 6-phosphate (relation type not given).
* AL536_11595 [scrA] is linked to Sucrose 6-phosphate (relation type not given).
* AL536_16370 [crr] is linked to Arbutin 6-phosphate/Salicin 6-phosphate/6-Phospho-beta-D-glucosyl-(1,4)-D-glucose (relation type not given).
* The complex of AL536_03395 [murP] + AL536_16370 [crr] is linked to N-Acetylmuramic acid 6-phosphate (relation type not given).
* The complex of AL536_16520 [treB] + AL536_16370 [crr] is linked to alpha,alpha'-Trehalose 6-phosphate (relation type not given).
* AL536_06575 [mngA] is linked to 2-O-(6-Phospho-alpha-mannosyl)-D-glycerate (relation type not given).
* AL536_00360 [mtlA] is linked to D-Mannitol 1-phosphate (relation type not given).
* AL536_16365 [ptsI] activates AL536_04240 [fruB]/AL536_16360 [ptsH] by phosphorylation.
* AL536_04240 [fruB]/AL536_16360 [ptsH] activates AL536_04250 [fruA]/AL536_04750 [fruAb] by phosphorylation.
* D-Glucose is linked to the complex of AL536_16370 [crr] + AL536_10530 [ptsG] (relation type not given).
* pfkB is linked to beta-D-Fructose 1,6-bisphosphate (relation type not given).
* N-Acetyl-D-glucosamine is linked to AL536_16210 [nagE] (relation type not given).
* Maltose/D-Glucose is linked to AL536_16370 [crr] (relation type not given).
* D-Glucose/D-Glucoside is linked to AL536_10520 [ptsG] (relation type not given).
* AL536_08640 [ptsP] activates AL536_22295 [ptsO] by phosphorylation.
* AL536_22295 [ptsO] activates ptsN/AL536_04755 [ptsN] by phosphorylation.
* Sucrose is linked to AL536_11595 [scrA] (relation type not given).
* Arbutin/Salicin/Cellobiose is linked to AL536_16370 [crr] (relation type not given).
* Nitrogen is linked to ptsN/AL536_04755 [ptsN] (relation type not given).
* alpha,alpha-Trehalose is linked to the complex of AL536_16520 [treB] + AL536_16370 [crr] (relation type not given).
* N-Acetylmuramate is linked to the complex of AL536_03395 [murP] + AL536_16370 [crr] (relation type not given).
* Mannitol is linked to AL536_00360 [mtlA] (relation type not given).
* 2-O-(alpha-D-Mannosyl)-D-glycerate is linked to AL536_06575 [mngA] (relation type not given).

[Genes]
* pfkB (AL536_04245): 1-phosphofructokinase [K00882; EC 2.7.1.56]
* AL536_04750: PTS fructose transporter subunit IIB [K02769; EC 2.7.1.202]
* AL536_04250: PTS fructose transporter subunit IIBC [K02770; EC 2.7.1.202]
* AL536_16370: PTS glucose transporter subunit IIA [K02777; EC 2.7.1.-]
* AL536_10530: PTS glucose transporter subunit IIBC [K02779; EC 2.7.1.199]
* AL536_16360: HPr family phosphocarrier protein [K02784]
* AL536_00360: PTS mannitol transporter subunit IICBA [K02800; EC 2.7.1.197]
* AL536_16210: PTS glucose transporter subunit IIBC [K02804; EC 2.7.1.193]
* AL536_04755: PTS fructose transporter subunit IIA [K02806; EC 2.7.1.-]
* ptsN (AL536_22305): PTS IIA-like nitrogen-regulatory protein PtsN [K02806; EC 2.7.1.-]
* AL536_11595: PTS maltose transporter subunit IIBC [K02810; EC 2.7.1.211]
* AL536_16520: PTS trehalose transporter subunit IIBC [K02819; EC 2.7.1.201]
* AL536_16365: phosphoenolpyruvate-protein phosphotransferase PtsI [K08483; EC 2.7.3.9]
* AL536_08640: phosphoenolpyruvate-protein phosphotransferase PtsP [K08484; EC 2.7.3.9]
* AL536_22295: HPr family phosphocarrier protein [K08485]
* AL536_04240: bifunctional PTS fructose transporter subunit IIA/HPr protein [K11183; EC 2.7.1.202]
* AL536_03395: PTS N-acetylmuramic acid transporter subunits IIBC [K11192; EC 2.7.1.192]
* AL536_06575: PTS 2-O-a-mannosyl-D-glycerate transporter subunit IIABC [K11200; EC 2.7.1.195]
* AL536_10520: PTS mannose transporter subunit IIB [K20118; EC 2.7.1.199]
